# amino acid metabolism > synthesis > aspartate family > lysine

Organism: Eucalyptus grandis
Source: MapMan bin assignment (MapMan 3, Phytozome 201)

Genes assigned to this bin (4):
EUGRSUZ_E01410 LOC104442233 LOC104444339 LOC104446282

Further genes annotated to more specific terms (6):
- lysine
- XM_030634457.1
- LOC104453314 (diaminopimelate decarboxylase 2, chloroplastic)
- EUGRSUZ_D02438
- LOC104426501 (diaminopimelate epimerase, chloroplastic)
- LOC104449058 (dihydrodipicolinate reductase-like protein CRR1, chloroplastic)

Identifier: 13.1.3.5
Parent bin: amino acid metabolism > synthesis > aspartate family
Child terms with annotated genes: amino acid metabolism > synthesis > aspartate family > lysine > dihydrodipicolinate reductase (1); amino acid metabolism > synthesis > aspartate family > lysine > diaminopimelate epimerase (1); amino acid metabolism > synthesis > aspartate family > lysine > diaminopimelate decarboxylase (3); amino acid metabolism > synthesis > aspartate family > lysine (1)
